Biotin biosynthesis in Bacteroides faecium

Class: Cofactor biosynthesis. Proteins placed by automatic annotation (unreviewed entries).

Sub-pathway: biotin from 7,8-diaminononanoate
Step 1 of 2: dethiobiotin synthase (EC 6.3.3.3). Genes: bioD (BacF7301_22070, A0A6H0KTZ7)
  (7R,8S)-7,8-diammoniononanoate + CO2 + ATP = (4R,5S)-dethiobiotin + ADP + phosphate + 3 H(+) [RHEA:15805]
  (7R,8S)-8-amino-7-(carboxyamino)nonanoate + ATP = (4R,5S)-dethiobiotin + ADP + phosphate + H(+) [RHEA:63684]
Step 2 of 2: biotin synthase (EC 2.8.1.6); adenosylmethionine--8-amino-7-oxononanoate transaminase (EC 2.6.1.62). Genes: bioB (BacF7301_22050, A0A6H0KTN6)
  (4R,5S)-dethiobiotin + (sulfur carrier)-SH + 2 reduced [2Fe-2S]-[ferredoxin] + 2 S-adenosyl-L-methionine = (sulfur carrier)-H + biotin + 2 5'-deoxyadenosine + 2 L-methionine + 2 oxidized [2Fe-2S]-[ferredoxin] [RHEA:22060]
  (8S)-8-amino-7-oxononanoate + S-adenosyl-L-methionine = S-adenosyl-4-methylsulfanyl-2-oxobutanoate + (7R,8S)-7,8-diammoniononanoate [RHEA:16861]

Not placed at a step:
Member: malonyl-[acyl-carrier protein] O-methyltransferase (EC 2.1.1.197). Genes: bioC (BacF7301_22065, A0A6H0KW09)
  malonyl-[ACP] + S-adenosyl-L-methionine = malonyl-[ACP] methyl ester + S-adenosyl-L-homocysteine [RHEA:17105]
